Entner-Doudoroff pathway in Roseivivax halodurans JCM 10272

Class: Carbohydrate metabolism. Proteins placed by automatic annotation (unreviewed entries).

Member: phosphogluconate dehydratase (EC 4.2.1.12). Genes: edd (OCH239_00850, X7EMN4)
  6-phospho-D-gluconate = 2-dehydro-3-deoxy-6-phospho-D-gluconate + H2O [RHEA:17277]
